Protein lipoylation via endogenous pathway in Azospirillum palustre

Class: Protein modification. Proteins placed by automatic annotation (unreviewed entries).

Sub-pathway: protein N(6)-(lipoyl)lysine from octanoyl-[acyl-carrier-protein]
Step 1 of 2: lipoyl(octanoyl) transferase (EC 2.3.1.181). Genes: lipB (CRT60_23625, A0A2B8B547)
  octanoyl-[ACP] + L-lysyl-[protein] = N(6)-octanoyl-L-lysyl-[protein] + holo-[ACP] + H(+) [RHEA:17665]
Step 2 of 2: lipoyl synthase (EC 2.8.1.8). Genes: lipA (CRT60_31205, A0A2B8B8L6), lipA (CRT60_28725, A0A2B8B995)
  [[Fe-S] cluster scaffold protein carrying a second [4Fe-4S](2+) cluster] + N(6)-octanoyl-L-lysyl-[protein] + 2 oxidized [2Fe-2S]-[ferredoxin] + 2 S-adenosyl-L-methionine + 4 H(+) = [[Fe-S] cluster scaffold protein] + N(6)-[(R)-dihydrolipoyl]-L-lysyl-[protein] + 4 Fe(3+) + 2 hydrogen sulfide + 2 5'-deoxyadenosine + 2 L-methionine + 2 reduced [2Fe-2S]-[ferredoxin] [RHEA:16585]
